Organism: Davidia involucrata
Source: MapMan bin assignment (PLAZA 5.0)

TAF module shared with SAGA/TFIId complexes (14):
Dinv30674, Dinv08700, Dinv34967, Dinv10670, Dinv03977, Dinv37872, Dinv03972, Dinv15742, Dinv40801, Dinv34334, Dinv37865, Dinv21224, Dinv31667, Dinv20442

TFIId complex (28):
Dinv41985, Dinv23441, Dinv40080, Dinv15791, Dinv13451, Dinv38590, Dinv05280, Dinv13486, Dinv04380, Dinv33835, Dinv24157, Dinv37008, Dinv14196, Dinv23876, Dinv39244, Dinv14585, Dinv24635, Dinv33620, Dinv17497, Dinv11871, Dinv10078, Dinv34935, Dinv15990, Dinv27220, Dinv44973,
Dinv37312, Dinv03019, Dinv35785

SAGA complex (37):
Dinv01907, Dinv04405, Dinv04913, Dinv08770, Dinv09611, Dinv09649, Dinv10078, Dinv10962, Dinv11840, Dinv13684, Dinv15367, Dinv15408, Dinv15793, Dinv15990, Dinv16157, Dinv21285, Dinv22487, Dinv23258, Dinv24157, Dinv25661, Dinv25723, Dinv26909, Dinv27220, Dinv29475, Dinv30073,
Dinv32706, Dinv33423, Dinv34561, Dinv36192, Dinv36794, Dinv37845, Dinv37967, Dinv40086, Dinv42221, Dinv42346, Dinv42347, Dinv42560

MEDIATOR complex (63):
Dinv13959, Dinv23543, Dinv07271, Dinv43223, Dinv44073, Dinv34527, Dinv41526, Dinv21122, Dinv14375, Dinv39954, Dinv24030, Dinv38382, Dinv25025, Dinv09439, Dinv23158, Dinv29757, Dinv40427, Dinv38179, Dinv33060, Dinv31533, Dinv36541, Dinv28784, Dinv43816, Dinv08152, Dinv30328,
Dinv08153, Dinv40538, Dinv38383, Dinv18635, Dinv43815, Dinv20302, Dinv21500, Dinv32963, Dinv44016, Dinv08254, Dinv34531, Dinv42877, Dinv08214, Dinv37242, Dinv24235, Dinv31992, Dinv30416, Dinv07635, Dinv21889, Dinv06519, Dinv37783, Dinv07537, Dinv20752, Dinv04490, Dinv39953,
Dinv18010, Dinv16926, Dinv42084, Dinv32483, Dinv14524, Dinv37956, Dinv20758, Dinv09182, Dinv36026, Dinv21482, Dinv33723, Dinv42376, Dinv26250

MapMan bin: RNA biosynthesis > RNA polymerase II-dependent transcription > transcription co-activation
Identifier: 15.3.4
Parent bin: RNA biosynthesis > RNA polymerase II-dependent transcription
Child terms with annotated genes: RNA biosynthesis > RNA polymerase II-dependent transcription > transcription co-activation > TAF module shared with SAGA/TFIId complexes (14); RNA biosynthesis > RNA polymerase II-dependent transcription > transcription co-activation > TFIId complex (28); RNA biosynthesis > RNA polymerase II-dependent transcription > transcription co-activation > SAGA complex (37); RNA biosynthesis > RNA polymerase II-dependent transcription > transcription co-activation > MEDIATOR complex (63)
